Organism: Kaistella haifensis DSM 19056. Proteins placed by automatic annotation (unreviewed entries).

Member: tRNA-guanosine(34) preQ1 transglycosylase (EC 2.4.2.29). Genes: tgt (AP75_05780, A0A246B9Z2)
  7-aminomethyl-7-carbaguanine + guanosine(34) in tRNA = 7-aminomethyl-7-carbaguanosine(34) in tRNA + guanine [RHEA:24104]
Member: S-adenosylmethionine:tRNA ribosyltransferase-isomerase (EC 2.4.99.17). Genes: queA (AP75_09675, A0A246B8J2)
  7-aminomethyl-7-carbaguanosine(34) in tRNA + S-adenosyl-L-methionine = epoxyqueuosine(34) in tRNA + adenine + L-methionine + 2 H(+) [RHEA:32155]
Member: epoxyqueuosine reductase (EC 1.17.99.6). Genes: queG (AP75_11790, A0A246B7G0)
  epoxyqueuosine(34) in tRNA + AH2 = queuosine(34) in tRNA + A + H2O [RHEA:32159]

Pathway: tRNA-queuosine biosynthesis (trna modification) in Kaistella haifensis DSM 19056.
